Tryptophan metabolism in Streptomyces rubrolavendulae
Subsystem of KBase model GCF_001750785.1, a genome-scale metabolic model of Streptomyces rubrolavendulae. It holds 4 reactions and 6 genes.
The model file names no subsystems; reactions are grouped by the subsystem or pathway that their identifiers have in BiGG, VMH, KEGG or MetaCyc, so a group may be only a fragment of its pathway.

1. L-Tryptophan:oxygen 2-oxidoreductase(decarboxylating), EC 1.13.12.3
   O2 + L-Tryptophan -> H2O + CO2 + Indole-3-acetamide  (cytosol)
   Genes: A4G23_RS02725
   KEGG R00679

2. Indole-3-acetamide amidohydrolase, EC 3.5.1.4
   H2O + Indole-3-acetamide -> NH3 + Indoleacetate  (cytosol)
   Genes: (A4G23_RS13135 and A4G23_RS24100) or A4G23_RS26635
   KEGG R03096

3. 3-Hydroxy-L-kynurenine hydrolase, EC 3.7.1.3
   H2O + 3-Hydroxy-L-kynurenine -> L-Alanine + H+ + 3-Hydroxyanthranilate  (cytosol)
   Genes: A4G23_RS14540
   KEGG R02668

4. L-tryptophan:oxygen 2,3-oxidoreductase (decyclizing), EC 1.13.11.11, 1.13.11.52
   O2 + L-Tryptophan -> N-Formylkynurenine  (cytosol)
   Genes: A4G23_RS14535
   KEGG R00678

Genes: A4G23_RS02725, A4G23_RS14540, A4G23_RS13135, A4G23_RS24100, A4G23_RS26635, A4G23_RS14535